Organism: Cellulomonas gilvus ATCC 13127. Proteins placed by automatic annotation (unreviewed entries).

Sub-pathway: (R)-pantoate from 3-methyl-2-oxobutanoate
Step 1 of 2: 3-methyl-2-oxobutanoate hydroxymethyltransferase (EC 2.1.2.11). Genes: panB (Celgi_1381, F8A345)
  (6R)-5,10-methylene-5,6,7,8-tetrahydrofolate + 3-methyl-2-oxobutanoate + H2O = 2-dehydropantoate + (6S)-5,6,7,8-tetrahydrofolate [RHEA:11824]

Sub-pathway: beta-alanine from L-aspartate
Step 1 of 1: aspartate 1-decarboxylase (EC 4.1.1.11). Genes: panD (Celgi_0367, F8A4S3)
  L-aspartate + H(+) = beta-alanine + CO2 [RHEA:19497]

Sub-pathway: (R)-pantothenate from (R)-pantoate and beta-alanine
Step 1 of 1: pantoate--beta-alanine ligase (AMP-forming) (EC 6.3.2.1). Genes: panC (Celgi_0366, F8A4S2)
  (R)-pantoate + beta-alanine + ATP = (R)-pantothenate + AMP + diphosphate + H(+) [RHEA:10912]

Pathway: (R)-pantothenate biosynthesis (cofactor biosynthesis) in Cellulomonas gilvus ATCC 13127.
